# Protein modification > glycosylation > N-linked glycosylation > complex N-glycan maturation > class-II glucosidase II heterodimer

Organism: Schrenkiella parvula
Source: MapMan bin assignment (PLAZA 5.0)

Protein modification > glycosylation > N-linked glycosylation > complex N-glycan maturation > class-II glucosidase II heterodimer > subunit alpha (1):
Sp2g26900

Protein modification > glycosylation > N-linked glycosylation > complex N-glycan maturation > class-II glucosidase II heterodimer > subunit beta (1):
- Sp6g18190

Identifier: 18.1.1.6.2
Parent bin: Protein modification > glycosylation > N-linked glycosylation > complex N-glycan maturation
Child terms with annotated genes: Protein modification > glycosylation > N-linked glycosylation > complex N-glycan maturation > class-II glucosidase II heterodimer > subunit alpha (1); Protein modification > glycosylation > N-linked glycosylation > complex N-glycan maturation > class-II glucosidase II heterodimer > subunit beta (1)
